Pathway: Inositol phosphate metabolism - Pediococcus parvulus
KEGG pathway ppau00562
Organism: Pediococcus parvulus (Prokaryotes > Bacteria > Bacilli > Pediococcus)
Genes are placed on KEGG's reference pathway by orthology. The organism may not use every step.
Only part of this genome's gene assignments is listed here.
Class: Metabolism > Carbohydrate metabolism

Reactions
- Glycerone phosphate => D-Glyceraldehyde 3-phosphate. D-Glyceraldehyde 3-phosphate <=> Glycerone phosphate (R01015, EC 5.3.1.1). Catalysed by triosephosphate isomerase (TIM): tpiA (ABUE38_07620).
